Pathway: Novobiocin biosynthesis - Isoalcanivorax pacificus
KEGG pathway apac00401
Organism: Isoalcanivorax pacificus (Prokaryotes > Bacteria > other Gammaproteobacteria > Isoalcanivorax)
Derived from the reference map by orthology, which does not show that the pathway is active here.
Class: Metabolism > Biosynthesis of other secondary metabolites

[Reactions]
L-Tyrosine <=> 3-(4-Hydroxyphenyl)pyruvate. L-Tyrosine + 2-Oxoglutarate <=> 3-(4-Hydroxyphenyl)pyruvate + L-Glutamate (R00734, EC 2.6.1.1, 2.6.1.9). Catalysed by aspartate aminotransferase: S7S_10405; histidinol-phosphate aminotransferase: S7S_10725, S7S_04610.
Prephenate => 3-(4-Hydroxyphenyl)pyruvate. Prephenate + NAD+ <=> 3-(4-Hydroxyphenyl)pyruvate + CO2 + NADH + H+ (R01728, EC 1.3.1.12). Catalysed by cyclohexadieny/prephenate dehydrogenase / 3-phosphoshikimate 1-carboxyvinyltransferase: S7S_10720.
